Pathway: Tyrosine metabolism - Rissa tridactyla (black-legged kittiwake)
KEGG pathway rtd00350
Organism: Rissa tridactyla (black-legged kittiwake) (Eukaryotes > Animals > Birds > other Neoaves)
The steps and any description are KEGG's general ones. This genome's genes are matched to them by orthology.
Class: Metabolism > Amino acid metabolism

Tyrosine degradation, tyrosine => homogentisate (module M00044, complete in this genome):
1) L-Tyrosine => 3-(4-Hydroxyphenyl)pyruvate. L-Tyrosine + 2-Oxoglutarate <=> 3-(4-Hydroxyphenyl)pyruvate + L-Glutamate (R00734, EC 2.6.1.1, 2.6.1.5). Catalysed by tyrosine aminotransferase: TAT (128908326); aspartate aminotransferase, cytoplasmic: GOT1 (128911685); aspartate aminotransferase, mitochondrial: GOT2 (128909043). Alternatively: L-Tyrosine + H2O + Oxygen <=> 3-(4-Hydroxyphenyl)pyruvate + Ammonia + Hydrogen peroxide (R00729, EC 1.4.3.2). Catalysed by L-amino-acid oxidase: IL4I1 (128901647).
2) 3-(4-Hydroxyphenyl)pyruvate => Homogentisate. 3-(4-Hydroxyphenyl)pyruvate + Oxygen <=> Homogentisate + CO2 (R02521, EC 1.13.11.27). Catalysed by 4-hydroxyphenylpyruvate dioxygenase: HPD (128917166).
3) Homogentisate => 4-Maleylacetoacetate. Homogentisate + Oxygen <=> 4-Maleylacetoacetate (R02519, EC 1.13.11.5). Catalysed by homogentisate 1,2-dioxygenase: HGD (128915863).
4) 4-Maleylacetoacetate <=> 4-Fumarylacetoacetate (R03181, EC 5.2.1.2). Catalysed by maleylacetoacetate isomerase: GSTZ1 (128908707).
5) 4-Fumarylacetoacetate => Acetoacetate + Fumarate. Acetoacetate + Fumarate <=> 4-Fumarylacetoacetate + H2O (R01364, EC 3.7.1.2). Catalysed by fumarylacetoacetase: FAH (128914461).

Catecholamine biosynthesis, tyrosine => dopamine => noradrenaline => adrenaline (module M00042, complete in this genome):
1) L-Tyrosine => 3,4-Dihydroxy-L-phenylalanine. L-Tyrosine + Oxygen <=> 3,4-Dihydroxy-L-phenylalanine + H2O (R00731, EC 1.14.18.1). Catalysed by tyrosinase: TYR (128904187). Alternatively: Tetrahydrobiopterin + L-Tyrosine + Oxygen <=> 3,4-Dihydroxy-L-phenylalanine + Dihydrobiopterin + H2O (R01815, EC 1.14.16.2). Catalysed by tyrosine 3-monooxygenase: TH (128908897), 128906640.
2) 3,4-Dihydroxy-L-phenylalanine => Dopamine. 3,4-Dihydroxy-L-phenylalanine <=> Dopamine + CO2 (R02080, EC 4.1.1.28). Catalysed by aromatic-L-amino-acid/L-tryptophan decarboxylase: DDC (128905809).
3) Dopamine => L-Noradrenaline. Dopamine + 2 Ascorbate + Oxygen <=> L-Noradrenaline + 2 Monodehydroascorbate + H2O (R02535, EC 1.14.17.1). Catalysed by dopamine beta-monooxygenase: DBH (128917489).
4) L-Noradrenaline => L-Adrenaline. S-Adenosyl-L-methionine + L-Noradrenaline <=> S-Adenosyl-L-homocysteine + L-Adrenaline (R02533, EC 2.1.1.28). Catalysed by phenylethanolamine N-methyltransferase: PNMT (128919300).

Thyroid hormone biosynthesis, tyrosine => triiodothyronine/thyroxine (module M00043, complete in this genome):
1) L-Tyrosine => 3-Iodo-L-tyrosine. Hydroiodic acid + 3-Iodo-L-tyrosine <=> Iodine + L-Tyrosine (R03539, EC 1.11.1.8). Catalysed by thyroid peroxidase: TPO (128907817).
2) 3-Iodo-L-tyrosine => 3,5-Diiodo-L-tyrosine. Hydroiodic acid + 3,5-Diiodo-L-tyrosine <=> 3-Iodo-L-tyrosine + Iodine (R03973, EC 1.11.1.8). Catalysed by thyroid peroxidase: TPO.
3) 3,5-Diiodo-L-tyrosine => Triiodothyronine. 3-Iodo-L-tyrosine + 3,5-Diiodo-L-tyrosine + Hydrogen peroxide <=> Triiodothyronine + Dehydroalanine + 2 H2O (R03953, EC 1.11.1.8). Catalysed by thyroid peroxidase: TPO.
4) From the product of step 2: 3,5-Diiodo-L-tyrosine => Thyroxine. 2 3,5-Diiodo-L-tyrosine + Hydrogen peroxide <=> Thyroxine + Dehydroalanine + 2 H2O (R03208, EC 1.11.1.8). Catalysed by thyroid peroxidase: TPO.

Further reactions:
- 3,4-Dihydroxyphenylacetate => Homovanillate. S-Adenosyl-L-methionine + 3,4-Dihydroxyphenylacetate <=> S-Adenosyl-L-homocysteine + Homovanillate (R03304, EC 2.1.1.6). Catalysed by catechol O-methyltransferase: TOMT (128918436), COMT (128917027).
- L-Dopachrome <=> 5,6-Dihydroxyindole-2-carboxylate (R03673, EC 5.3.3.12). Catalysed by dopachrome tautomerase: DCT (128915967).
- 5,6-Dihydroxyindole-2-carboxylate => 5,6-Indolequinone-2-carboxylic acid. 2 5,6-Dihydroxyindole-2-carboxylate + Oxygen <=> 2 5,6-Indolequinone-2-carboxylic acid + 2 H2O (R08965, EC 1.14.18.-). Catalysed by tyrosinase-related protein 1: TYRP1 (128902540).
- 5,6-Dihydroxyindole => Indole-5,6-quinone. 2 5,6-Dihydroxyindole + Oxygen <=> 2 Indole-5,6-quinone + 2 H2O (R04884, EC 1.14.18.1). Catalysed by tyrosinase: TYR.
- L-Tyrosine => Tyramine. L-Tyrosine <=> Tyramine + CO2 (R00736, EC 4.1.1.28). Catalysed by aromatic-L-amino-acid/L-tryptophan decarboxylase: DDC.
- Tyramine => 4-Hydroxyphenylacetaldehyde. Tyramine + H2O + Oxygen <=> 4-Hydroxyphenylacetaldehyde + Ammonia + Hydrogen peroxide (R02382, EC 1.4.3.21, 1.4.3.4). Catalysed by monoamine oxidase: 128909271, 128909277; primary-amine oxidase: 128919185, 128919186, 128919188.
- 3-Fumarylpyruvate => Pyruvate + Fumarate. 3-Fumarylpyruvate + H2O <=> Fumarate + Pyruvate (R01085, EC 3.7.1.5). Catalysed by acylpyruvate hydrolase: FAHD1 (128914002).
- Gentisate aldehyde => 2,5-Dihydroxybenzoate. 2,5-Dihydroxybenzoate + Hydrogen peroxide <=> Gentisate aldehyde + Oxygen + H2O (R02657, EC 1.2.3.1). Catalysed by aldehyde oxidase: AOX1 (128912438).
- L-Tyrosine => Dopaquinone. 3,4-Dihydroxy-L-phenylalanine + L-Tyrosine + Oxygen <=> Dopaquinone + 3,4-Dihydroxy-L-phenylalanine + H2O (R02078, EC 1.14.18.1). Catalysed by tyrosinase: TYR.
- 3-(4-Hydroxyphenyl)pyruvate <=> 2-Hydroxy-3-(4-hydroxyphenyl)propenoate (R03342, EC 5.3.2.1). Catalysed by phenylpyruvate tautomerase: 128917059, 128917206.
- Dopamine => 3,4-Dihydroxyphenylacetaldehyde. Dopamine + H2O + Oxygen <=> 3,4-Dihydroxyphenylacetaldehyde + Ammonia + Hydrogen peroxide (R04300, EC 1.4.3.21, 1.4.3.4). Catalysed by monoamine oxidase: 128909271, 128909277; primary-amine oxidase: 128919185, 128919186, 128919188.
- Dopamine => 3-Methoxytyramine. S-Adenosyl-L-methionine + Dopamine <=> S-Adenosyl-L-homocysteine + 3-Methoxytyramine (R04301, EC 2.1.1.6). Catalysed by catechol O-methyltransferase: TOMT, COMT.
- 3-Methoxytyramine => 3-Methoxy-4-hydroxyphenylacetaldehyde. 3-Methoxytyramine + H2O + Oxygen <=> 3-Methoxy-4-hydroxyphenylacetaldehyde + Hydrogen peroxide + Ammonia (R04890, EC 1.4.3.4). Catalysed by monoamine oxidase: 128909271, 128909277.
- L-Noradrenaline => 3,4-Dihydroxymandelaldehyde. L-Noradrenaline + H2O + Oxygen <=> 3,4-Dihydroxymandelaldehyde + Ammonia + Hydrogen peroxide (R02532, EC 1.4.3.4). Catalysed by monoamine oxidase: 128909271, 128909277.
- 3,4-Dihydroxymandelate <=> 3-Methoxy-4-hydroxymandelate. S-Adenosyl-L-methionine + 3,4-Dihydroxymandelate <=> S-Adenosyl-L-homocysteine + 3-Methoxy-4-hydroxymandelate (R04887, EC 2.1.1.6). Catalysed by catechol O-methyltransferase: TOMT, COMT.
- L-Noradrenaline => L-Normetanephrine. S-Adenosyl-L-methionine + L-Noradrenaline <=> S-Adenosyl-L-homocysteine + L-Normetanephrine (R02534, EC 2.1.1.6). Catalysed by catechol O-methyltransferase: TOMT, COMT.
- L-Normetanephrine => 3-Methoxy-4-hydroxyphenylglycolaldehyde. L-Normetanephrine + H2O + Oxygen <=> 3-Methoxy-4-hydroxyphenylglycolaldehyde + Ammonia + Hydrogen peroxide (R04893, EC 1.4.3.4). Catalysed by monoamine oxidase: 128909271, 128909277.
- L-Adrenaline => 3,4-Dihydroxymandelaldehyde. L-Adrenaline + H2O + Oxygen <=> 3,4-Dihydroxymandelaldehyde + Methylamine + Hydrogen peroxide (R02919, EC 1.4.3.4). Catalysed by monoamine oxidase: 128909271, 128909277.
- L-Adrenaline => L-Metanephrine. S-Adenosyl-L-methionine + L-Adrenaline <=> S-Adenosyl-L-homocysteine + L-Metanephrine (R02920, EC 2.1.1.6). Catalysed by catechol O-methyltransferase: TOMT, COMT.
- L-Metanephrine => 3-Methoxy-4-hydroxyphenylglycolaldehyde. L-Metanephrine + H2O + Oxygen <=> 3-Methoxy-4-hydroxyphenylglycolaldehyde + Hydrogen peroxide + Methylamine (R04894, EC 1.4.3.4). Catalysed by monoamine oxidase: 128909271, 128909277.
- 3,4-Dihydroxyphenylethyleneglycol <=> 3,4-Dihydroxymandelaldehyde. 3,4-Dihydroxyphenylethyleneglycol + NAD+ <=> 3,4-Dihydroxymandelaldehyde + NADH + H+ (R04880, EC 1.1.1.1). Catalysed by S-(hydroxymethyl)glutathione dehydrogenase / alcohol dehydrogenase: 128910001; alcohol dehydrogenase 1/7: 128909877, 128910002.
- 3,4-Dihydroxyphenylethyleneglycol => 3-Methoxy-4-hydroxyphenylethyleneglycol. S-Adenosyl-L-methionine + 3,4-Dihydroxyphenylethyleneglycol <=> S-Adenosyl-L-homocysteine + 3-Methoxy-4-hydroxyphenylethyleneglycol (R04881, EC 2.1.1.6). Catalysed by catechol O-methyltransferase: TOMT, COMT.

Compounds on the reference map, across all species:
Pyruvate; Succinate; L-Tyrosine; Fumarate; Phenol; Acetoacetate; Succinate semialdehyde; 3,4-Dihydroxy-L-phenylalanine; Tyramine; Hydroquinone; Homogentisate; L-Noradrenaline; 2,5-Dihydroxybenzoate; 4-Hydroxyphenylacetate; L-Adrenaline; 4-Coumarate; Dopaquinone; 4-Maleylacetoacetate; 3,5-Diiodo-L-tyrosine; 4-Fumarylacetoacetate; 3,4-Dihydroxyphenylacetate; 3-(4-Hydroxyphenyl)pyruvate; Maleic acid; L-Dopachrome; Thyroxine; Rosmarinate; Maleylpyruvate; N-Methyltyramine; Triiodothyronine; 3-Fumarylpyruvate; 3-Iodo-L-tyrosine; 2-Oxohept-3-enedioate; 4-Chlorophenylacetate; Dopamine; 4-Hydroxyphenylacetaldehyde; (R)-3-(4-Hydroxyphenyl)lactate; 3,4-Dihydroxyphenylacetaldehyde; 3-(3,4-Dihydroxyphenyl)pyruvate; 5-Carboxy-2-oxohept-3-enedioate; 5,6-Dihydroxyindole-2-carboxylate; 5-Carboxymethyl-2-hydroxymuconate; 3-Amino-3-(4-hydroxyphenyl)propanoate; 2-Hydroxy-5-carboxymethylmuconate semialdehyde; 4-(L-Alanin-3-yl)-2-hydroxy-cis,cis-muconate 6-semialdehyde; 5-(L-Alanin-3-yl)-2-hydroxy-cis,cis-muconate 6-semialdehyde; 4-Hydroxyphenylacetyl-CoA; 2-Hydroxy-3-(4-hydroxyphenyl)propenoate; 3,4-Dihydroxyphenylethyleneglycol; 3,4-Dihydroxymandelaldehyde; 5,6-Dihydroxyindole; Indole-5,6-quinone; 3,4-Dihydroxymandelate; 3-Methoxy-4-hydroxyphenylacetaldehyde; Homovanillate; 3-Methoxy-4-hydroxyphenylglycolaldehyde; 3-Methoxy-4-hydroxymandelate; Gentisate aldehyde; 3-Methoxytyramine; L-Metanephrine; L-Normetanephrine; 3-Hydroxyphenylacetate; 3-Methoxy-4-hydroxyphenylethyleneglycol; 4-Hydroxyphenylacetylglutamic acid; p-Hydroxyphenylacetylglycine; 2-Hydroxyhepta-2,4-dienedioate; 2-Carboxy-2,3-dihydro-5,6-dihydroxyindole; 4-Hydroxyphenylethanol; Salidroside; Stizolobate; Stizolobinate; Hordenine; 2,4-Dihydroxyhept-2-enedioate; 3,4-Dihydroxyphenylpropanoate; Cysteinyldopa; Phaeomelanin; Eumelanin; 5,6-Indolequinone-2-carboxylic acid; (R)-3-(3,4-Dihydroxyphenyl)lactate

Modules complete in this genome:
- Thyroid hormone biosynthesis, tyrosine => triiodothyronine/thyroxine (M00043)
- Catecholamine biosynthesis, tyrosine => dopamine => noradrenaline => adrenaline (M00042)
- Tyrosine degradation, tyrosine => homogentisate (M00044)

Related pathways:
- Citrate cycle (TCA cycle); Phenylalanine metabolism; Phenylalanine, tyrosine and tryptophan biosynthesis; Pyruvate metabolism; Butanoate metabolism
